# Variovorax sp. V118

Carbohydrate-active enzymes of this genome, by CAZy family (locus or protein name [GenBank protein]).
Taxonomy ID: 3065954
Lineage: cellular organisms; Bacteria; Pseudomonadati; Pseudomonadota; Betaproteobacteria; Burkholderiales; Comamonadaceae; Variovorax; unclassified Variovorax
Glycoside Hydrolases (GH) in 22 proteins; GlycosylTransferases (GT) in 40 proteins; Carbohydrate Esterases (CE) in 4 proteins; Carbohydrate-Binding Modules (CBM) in 9 proteins

GH3
  GmRootV118_00230 [BEP52779.1]
  GmRootV118_06110 (NagZ) [BEP53367.1]
  GmRootV118_26780 [BEP55434.1]
GH13
  GmRootV118_51810 [BEP57937.1]
GH15
  GmRootV118_47040 [BEP57460.1]
GH23
  GmRootV118_41230 [BEP56879.1]
  GmRootV118_31590 [BEP55915.1]
  GmRootV118_26380 [BEP55394.1]
  GmRootV118_47100 [BEP57466.1]
GH23+CBM50
  GmRootV118_18410 [BEP54597.1]
GH24
  GmRootV118_17970 [BEP54553.1]
GH73
  GmRootV118_39720 (FlgJ) [BEP56728.1]
GH102
  GmRootV118_65320 [BEP59288.1]
  GmRootV118_50540 [BEP57810.1]
GH103
  GmRootV118_30850 (MltB) [BEP55841.1]
GH186
  GmRootV118_29640 [BEP55720.1]
GHnc
  GmRootV118_22840 (MltG) [BEP55040.1]
GT1
  GmRootV118_00960 [BEP52852.1]
GT2
  GmRootV118_50760 [BEP57832.1]
  GmRootV118_47430 (MdoH) [BEP57499.1]
  GmRootV118_27400 [BEP55496.1]
  GmRootV118_49350 (fragment) [BEP57691.1]
  GmRootV118_49230 [BEP57679.1]
  GmRootV118_46100 [BEP57366.1]
  GmRootV118_49260 [BEP57682.1]
  GmRootV118_49250 [BEP57681.1]
  GmRootV118_49590 (PgaC) [BEP57715.1]
  GmRootV118_49330 [BEP57689.1]
  GmRootV118_20160 [BEP54772.1]
  GmRootV118_02170 [BEP52973.1]
  GmRootV118_06200 [BEP53376.1]
GT4
  GmRootV118_49300 [BEP57686.1]
  GmRootV118_49360 [BEP57692.1]
  GmRootV118_49290 [BEP57685.1]
  GmRootV118_16240 [BEP54380.1]
  GmRootV118_44990 (fragment) [BEP57255.1]
  GmRootV118_16200 [BEP54376.1]
GT5
  GmRootV118_51850 (GlgA) [BEP57941.1]
GT19
  GmRootV118_24380 (LpxB) [BEP55194.1]
GT20
  GmRootV118_47030 (OtsA) [BEP57459.1]
GT28
  GmRootV118_47890 (MurG) [BEP57545.1]
  GmRootV118_62890 [BEP59045.1]
GT30
  GmRootV118_08720 [BEP53628.1]
GT35
  GmRootV118_51860 (GlgP) [BEP57942.1]
GT51
  GmRootV118_47730 (MtgA) [BEP57529.1]
  GmRootV118_00180 [BEP52774.1]
  GmRootV118_00240 [BEP52780.1]
  GmRootV118_66470 (PbpC) [BEP59403.1]
  GmRootV118_45550 [BEP57311.1]
GT84+GH189+GH94
  GmRootV118_05710 [BEP53327.1]
GT104
  GmRootV118_33040 (EarP) [BEP56060.1]
GT119
  GmRootV118_47660 (RodA) [BEP57522.1]
  GmRootV118_47900 (FtsW) [BEP57546.1]
GTnc
  GmRootV118_50770 [BEP57833.1]
  GmRootV118_13660 [BEP54122.1]
GTnc+GT2
  GmRootV118_06120 [BEP53368.1]
CE4
  GmRootV118_37930 (PuuE) [BEP56549.1]
  GmRootV118_21620 [BEP54918.1]
CE4+GH153
  GmRootV118_49580 (PgaB) [BEP57714.1]
CE11
  GmRootV118_47820 (LpxC) [BEP57538.1]
CBM48+GH13
  GmRootV118_51820 (GlgB) [BEP57938.1]
  GmRootV118_51830 (GlgX) (fragment) [BEP57939.1]
CBM50
  GmRootV118_32860 [BEP56042.1]
  GmRootV118_27330 [BEP55489.1]
  GmRootV118_64870 [BEP59243.1]
  GmRootV118_03280 [BEP53084.1]
  GmRootV118_62310 (LysM) [BEP58987.1]
CBMnc
  GmRootV118_52400 [BEP57996.1]